Pentose and glucuronate interconversion in Pseudarthrobacter equi

Class: Carbohydrate metabolism. Proteins placed by automatic annotation (unreviewed entries).

Member: glucuronate isomerase (EC 5.3.1.12). Genes: SAMN04489743_1041 (A0A1H1VLN5)
  D-glucuronate = D-fructuronate [RHEA:13049]
